tetrapyrrole biosynthesis I (from glutamate)

Organism: Catharanthus roseus
Source: CroseusCyc enzyme list, placed on PMN pathways by enzyme name (computationally predicted pathway/genome database)

Steps:
1. a tRNAglu + L-glutamate + ATP => an L-glutamyl-[tRNAGlu] + diphosphate + AMP (EC 6.1.1.17; GLURS-RXN)
   no enzyme is linked to this step in the database
2. an L-glutamyl-[tRNAGlu] + NADPH + H+ => (S)-4-amino-5-oxopentanoate + NADP+ + a tRNAglu (EC 1.2.1.70; GLUTRNAREDUCT-RXN)
   enzyme: glutamyl-tRNA reductase, encoded by CRO_129140, CRO_129889
3. (S)-4-amino-5-oxopentanoate => 5-aminolevulinate (EC 5.4.3.8; GSAAMINOTRANS-RXN)
   enzyme: glutamate-1-semialdehyde aminotransferase, encoded by CRO_122426
4. 2 5-aminolevulinate => H+ + 2 H2O + porphobilinogen (EC 4.2.1.24; PORPHOBILSYNTH-RXN)
   enzyme: porphobilinogen synthase, encoded by CRO_113689
5. 4 porphobilinogen + H2O => preuroporphyrinogen + 4 ammonium (EC 2.5.1.61; OHMETHYLBILANESYN-RXN)
   enzyme: hydroxymethylbilane synthase, encoded by CRO_137752, CRO_136110
6. preuroporphyrinogen => uroporphyrinogen-III + H2O (EC 4.2.1.75; UROGENIIISYN-RXN)
   enzyme: uroporphyrinogen-III synthase, encoded by CRO_127915

Genes (7): CRO_129140, CRO_129889, CRO_122426, CRO_113689, CRO_137752, CRO_136110, CRO_127915

Identifier: PWY-5188
Pathway class: Tetrapyrrole Biosynthesis
Part of: superpathay of heme b biosynthesis from glutamate
Linked pathways: uroporphyrinogen-III -> heme b biosynthesis II (oxygen-independent) -> siroheme biosynthesis
Evidence in the reference record: experimental

Summary (from the reference record of this pathway):
Tetrapyrroles are compounds whose molecules have four rings of the pyrrole type, generally linked together by single-atom bridges between the alpha positions of the five-membered pyrrole rings. Tetrapyrroles function as a metal-binding cofactor in many important enzymes, proteins and pigments, such as heme, chlorophyll, cobalamine (vitamin B12), siroheme, and cofator F430. The biosynthesis of all of these cofactors start in a similar manner, with the production of the intermediate uroporphyrinogen-III. This intermediate is an important branch point: its methylation directs it toward siroheme, cobalamin or cofactor F430 synthesis, while decarboxylation directs it toward the synthesis of heme and chlorophyll [PMID 14633982]. The tetrapyrrole biosynthetic pathway shown here, which starts with glutamate, is found in plants, many bacteria (including Escherichia coli), and the archaea. The bisynthetic pathway proceed proceed through the important intermediate uroporphyrinogen-III, which is a major branch point that leads to biosynthesis of different tetrapyrrole compounds.
